Amino sugar and nucleotide sugar metabolism - Citrobacter enshiensis
KEGG pathway cens00520
Organism: Citrobacter enshiensis (Prokaryotes > Bacteria > Enterobacteria > Citrobacter)
Derived from the reference map by orthology, which does not show that the pathway is active here.
Class: Metabolism > Carbohydrate metabolism

[UDP-Glc biosynthesis, Glc => UDP-Glc (module M00549, complete in this genome)]
Step 1: alpha-D-Glucose => alpha-D-Glucose 6-phosphate. ATP + alpha-D-Glucose <=> ADP + alpha-D-Glucose 6-phosphate (R01786, EC 2.7.1.2). Catalysed by glucokinase: glk (P2W74_06995); glucokinase: P2W74_08215.
Step 2: alpha-D-Glucose 6-phosphate <=> D-Glucose 1-phosphate. D-Glucose 1-phosphate <=> alpha-D-Glucose 6-phosphate (R00959, EC 5.4.2.2). Catalysed by phosphoglucomutase: pgm (P2W74_16115).
Step 3: D-Glucose 1-phosphate <=> UDP-glucose. UTP + D-Glucose 1-phosphate <=> Diphosphate + UDP-glucose (R00289, EC 2.7.7.9). Catalysed by UTP--glucose-1-phosphate uridylyltransferase: galF (P2W74_08455), galU (P2W74_10625).

[GDP-Man biosynthesis, Fru-6P => GDP-Man (module M01000, complete in this genome)]
Step 1: D-Fructose 6-phosphate <=> D-Mannose 6-phosphate. D-Mannose 6-phosphate <=> D-Fructose 6-phosphate (R00772, EC 5.3.1.8). Catalysed by mannose-6-phosphate isomerase: manA (P2W74_12570).
Step 2: D-Mannose 6-phosphate <=> D-Mannose 1-phosphate (R01818, EC 5.4.2.8). Catalysed by phosphomannomutase: cpsG (P2W74_08465).
Step 3: D-Mannose 1-phosphate <=> GDP-mannose. GTP + D-Mannose 1-phosphate <=> Diphosphate + GDP-mannose (R00885, EC 2.7.7.13). Catalysed by mannose-1-phosphate guanylyltransferase: cpsB (P2W74_08425).

[UDP-Gal biosynthesis, Gal => UDP-Gal (module M00554, complete in this genome)]
Step 1: alpha-D-Galactose => alpha-D-Galactose 1-phosphate. ATP + alpha-D-Galactose <=> ADP + alpha-D-Galactose 1-phosphate (R01092, EC 2.7.1.6). Catalysed by galactokinase: galK (P2W74_15780).
Step 2: alpha-D-Galactose 1-phosphate <=> UDP-alpha-D-galactose. UDP-glucose + alpha-D-Galactose 1-phosphate <=> D-Glucose 1-phosphate + UDP-alpha-D-galactose (R00955, EC 2.7.7.12). Catalysed by UDPglucose--hexose-1-phosphate uridylyltransferase: galT (P2W74_15775).

[UDP-MurNAc biosynthesis, Fru-6P => UDP-MurNAc (module M00995, partly present)]
Step 1: D-Fructose 6-phosphate => D-Glucosamine 6-phosphate. Reaction R00768. No gene is listed for this step.
Step 2: D-Glucosamine 6-phosphate <=> alpha-D-Glucosamine 1-phosphate. alpha-D-Glucosamine 1-phosphate <=> D-Glucosamine 6-phosphate (R02060, EC 5.4.2.10). Catalysed by phosphoglucosamine mutase: glmM (P2W74_02515).
Step 3: alpha-D-Glucosamine 1-phosphate => N-Acetyl-alpha-D-glucosamine 1-phosphate. Reaction R05332. No gene is listed for this step.
Step 4: N-Acetyl-alpha-D-glucosamine 1-phosphate => UDP-N-acetyl-alpha-D-glucosamine. Reaction R00416. No gene is listed for this step.
Step 5: UDP-N-acetyl-alpha-D-glucosamine => UDP-N-acetyl-3-(1-carboxyvinyl)-D-glucosamine. Phosphoenolpyruvate + UDP-N-acetyl-alpha-D-glucosamine <=> UDP-N-acetyl-3-(1-carboxyvinyl)-D-glucosamine + Orthophosphate (R00660, EC 2.5.1.7). Catalysed by UDP-N-acetylglucosamine 1-carboxyvinyltransferase: murA (P2W74_02450).
Step 6: UDP-N-acetyl-3-(1-carboxyvinyl)-D-glucosamine => UDP-N-acetylmuramate. UDP-N-acetylmuramate + NAD+ <=> UDP-N-acetyl-3-(1-carboxyvinyl)-D-glucosamine + NADH + H+ (R03191, EC 1.3.1.98). Catalysed by UDP-N-acetylmuramate dehydrogenase: murB (P2W74_21890). Alternatively: UDP-N-acetylmuramate + NADP+ <=> UDP-N-acetyl-3-(1-carboxyvinyl)-D-glucosamine + NADPH + H+ (R03192, EC 1.3.1.98). Catalysed by UDP-N-acetylmuramate dehydrogenase: murB.

[Further reactions]
* 1,6-Anhydro-N-acetyl-beta-muramate => N-Acetylmuramic acid 6-phosphate. ATP + 1,6-Anhydro-N-acetyl-beta-muramate + H2O <=> ADP + N-Acetylmuramic acid 6-phosphate (R12755, EC 2.7.1.170). Catalysed by anhydro-N-acetylmuramic acid kinase: anmK (P2W74_12685).
* N-Acetyl-D-glucosamine => N-Acetyl-D-glucosamine 6-phosphate. ATP + N-Acetyl-D-glucosamine <=> ADP + N-Acetyl-D-glucosamine 6-phosphate (R01201, EC 2.7.1.59). Catalysed by N-acetylglucosamine kinase: nagK (P2W74_10140).
* UDP-glucose <=> UDP-alpha-D-galactose (R00291, EC 5.1.3.2). Catalysed by UDP-glucose 4-epimerase: galE (P2W74_15770).
* D-Glucosamine 6-phosphate => D-Fructose 6-phosphate. D-Glucosamine 6-phosphate + H2O <=> D-Fructose 6-phosphate + Ammonia (R00765, EC 3.5.99.6). Catalysed by glucosamine-6-phosphate deaminase: P2W74_14605, nagB (P2W74_16165).
* UDP-N-acetyl-alpha-D-glucosamine <=> UDP-N-acetyl-D-mannosamine (R00420, EC 5.1.3.14). Catalysed by UDP-N-acetylglucosamine 2-epimerase (non-hydrolysing): wecB (P2W74_23035).
* N-Acetyl-D-mannosamine => N-Acetyl-D-mannosamine 6-phosphate. ATP + N-Acetyl-D-mannosamine <=> ADP + N-Acetyl-D-mannosamine 6-phosphate (R02705, EC 2.7.1.60). Catalysed by N-acylmannosamine kinase: P2W74_02295.
* N-Acetyl-D-mannosamine 6-phosphate <=> N-Acetyl-D-glucosamine 6-phosphate. N-Acetyl-D-glucosamine 6-phosphate <=> N-Acetyl-D-mannosamine 6-phosphate (R02087, EC 5.1.3.9). Catalysed by N-acylglucosamine-6-phosphate 2-epimerase: P2W74_04650.
* N-Acetyl-D-glucosamine 6-phosphate => D-Glucosamine 6-phosphate. N-Acetyl-D-glucosamine 6-phosphate + H2O <=> D-Glucosamine 6-phosphate + Acetate (R02059, EC 3.5.1.25). Catalysed by N-acetylglucosamine-6-phosphate deacetylase: P2W74_14600, nagA (P2W74_16170).
* N-Acetyl-D-glucosamine => N-Acetyl-D-glucosamine 6-phosphate. Protein N(pi)-phospho-L-histidine + N-Acetyl-D-glucosamine <=> Protein histidine + N-Acetyl-D-glucosamine 6-phosphate (R05199, EC 2.7.1.193). Catalysed by sugar PTS system EIIA component: crr (P2W74_06840); N-acetylglucosamine PTS system EIICBA or EIICB component: nagE (P2W74_16160).
* N-Acetylmuramic acid 6-phosphate <=> N-Acetyl-D-glucosamine 6-phosphate. (R)-Lactate + N-Acetyl-D-glucosamine 6-phosphate <=> N-Acetylmuramic acid 6-phosphate + H2O (R08555, EC 4.2.1.126). Catalysed by N-acetylmuramic acid 6-phosphate etherase: murQ (P2W74_06070), murQ (P2W74_06780).
* N-Acetylmuramate => N-Acetylmuramic acid 6-phosphate. N-Acetylmuramate + Protein N(pi)-phospho-L-histidine <=> N-Acetylmuramic acid 6-phosphate + Protein histidine (R08559, EC 2.7.1.192). Catalysed by sugar PTS system EIIA component: crr; N-acetylmuramic acid PTS system EIICB component: murP (P2W74_06775).
* alpha-D-Glucose 6-phosphate <=> beta-D-Fructose 6-phosphate (R02740, EC 5.3.1.9). Catalysed by glucose-6-phosphate isomerase: pgi (P2W74_21620).
* alpha-D-Glucose 6-phosphate <=> D-Fructose 6-phosphate (R13199, EC 5.3.1.9). Catalysed by glucose-6-phosphate isomerase: pgi.
* D-Glucose 1-phosphate <=> ADP-glucose. ATP + D-Glucose 1-phosphate <=> Diphosphate + ADP-glucose (R00948, EC 2.7.7.27). Catalysed by glucose-1-phosphate adenylyltransferase: glgC (P2W74_01325).
* D-Glucose 1-phosphate => dTDP-glucose. dTTP + D-Glucose 1-phosphate <=> Diphosphate + dTDP-glucose (R02328, EC 2.7.7.24). Catalysed by glucose-1-phosphate thymidylyltransferase: rfbA (P2W74_23020).
* D-Mannose => D-Mannose 6-phosphate. Protein N(pi)-phospho-L-histidine + D-Mannose <=> Protein histidine + D-Mannose 6-phosphate (R02630, EC 2.7.1.191). Catalysed by mannose PTS system EIIAB component: manX (P2W74_13800); mannose PTS system EIIC component: P2W74_02675, manY (P2W74_13805); mannose PTS system EIID component: P2W74_02670, P2W74_13810.
* D-Fructose => D-Fructose 6-phosphate. ATP + D-Fructose <=> ADP + D-Fructose 6-phosphate (R00760, EC 2.7.1.4). Catalysed by fructokinase: mak (P2W74_17570).
* D-Glucose => alpha-D-Glucose 6-phosphate. Protein N(pi)-phospho-L-histidine + D-Glucose <=> Protein histidine + alpha-D-Glucose 6-phosphate (R02738, EC 2.7.1.199). Catalysed by sugar PTS system EIIA component: crr; glucose PTS system EIICB or EIICBA component: ptsG (P2W74_14065); maltose/glucose PTS system EIICB component: P2W74_04645, P2W74_08225, P2W74_08940, malX (P2W74_12585).
* N-Acetyl-D-galactosamine => N-Acetyl-D-galactosamine 6-phosphate. N-Acetyl-D-galactosamine + Protein N(pi)-phospho-L-histidine <=> N-Acetyl-D-galactosamine 6-phosphate + Protein histidine (R08366, EC 2.7.1.-). Catalysed by N-acetylgalactosamine PTS system EIIA component: agaF (P2W74_02685), P2W74_02735; N-acetylgalactosamine PTS system EIIB component: P2W74_02750; N-acetylgalactosamine PTS system EIIC component: P2W74_02745; N-acetylgalactosamine PTS system EIID component: P2W74_02740.
* N-Acetyl-D-galactosamine 6-phosphate => D-Galactosamine 6-phosphate. N-Acetyl-D-galactosamine 6-phosphate + H2O <=> D-Galactosamine 6-phosphate + Acetate (R05168, EC 3.5.1.-). Catalysed by N-acetylgalactosamine-6-phosphate deacetylase: nagA (P2W74_02700).
* D-Galactosamine => D-Galactosamine 6-phosphate. D-Galactosamine + Protein N(pi)-phospho-L-histidine <=> D-Galactosamine 6-phosphate + Protein histidine (R08367, EC 2.7.1.-). Catalysed by N-acetylgalactosamine PTS system EIIA component: agaF, P2W74_02735.

[Compounds on the reference map, across all species]
UDP-glucose; D-Glucose; UDP-N-acetyl-alpha-D-glucosamine; UDP-alpha-D-galactose; D-Fructose 6-phosphate; D-Fructose; GDP-mannose; D-Glucose 1-phosphate; CMP-N-acetylneuraminate; N-Acetyl-D-glucosamine; D-Mannose; UDP-glucuronate; D-Xylose; UDP-D-xylose; D-Glucuronate; UDP-N-acetyl-D-galactosamine; D-Arabinose; L-Arabinose; alpha-D-Glucose; N-Acetylneuraminate; D-Mannose 6-phosphate; GDP-L-fucose; D-Glucosamine; D-Galacturonate; D-Glucosamine 6-phosphate; N-Acetyl-D-glucosamine 6-phosphate; GDP-glucose; alpha-D-Galactose 1-phosphate; Chitin; ADP-glucose; CDP-glucose; UDP-D-galacturonate; D-Mannose 1-phosphate; N-Acetyl-D-mannosamine; alpha-D-Glucose 6-phosphate; Pectin; Chitosan; UDP-L-arabinose; GDP-D-mannuronate; alpha-D-Galactose; Ferricytochrome b5; Ferrocytochrome b5; L-Fucose; UDP-N-acetylmuramate; N-Acetyl-D-galactosamine; UDP-N-acetyl-D-mannosamine; CDP-4-dehydro-6-deoxy-D-glucose; GDP-4-dehydro-6-deoxy-D-mannose; UDP-apiose; Chitobiose; CDP-abequose; UDP-L-rhamnose; GDP-L-galactose; 1,4-beta-D-Xylan; Arabinan; N-Acetylmuramate; GDP-6-deoxy-D-talose; L-Fucose 1-phosphate; GDP-6-deoxy-D-mannose; N-Glycoloyl-neuraminate; CDP-3,6-dideoxy-D-glucose; CDP-3,6-dideoxy-D-mannose; CMP-N-glycoloylneuraminate; UDP-alpha-D-galactofuranose; beta-L-Arabinose 1-phosphate; 1-Phospho-alpha-D-galacturonate; UDP-4-dehydro-6-deoxy-D-glucose; N-Acetyl-D-mannosamine 6-phosphate; CDP-4-dehydro-3,6-dideoxy-D-glucose; N-Acetyl-alpha-D-glucosamine 1-phosphate; UDP-N-acetyl-2-amino-2-deoxy-D-glucuronate; UDP-2-acetamido-4-dehydro-2,6-dideoxyglucose; UDP-2-acetamido-4-amino-2,4,6-trideoxy-alpha-D-glucose; UDP-N-acetyl-3-(1-carboxyvinyl)-D-glucosamine; D-Glucuronate 1-phosphate; D-Glucosaminide; alpha-D-Glucosamine 1-phosphate; UDP-N-acetyl-D-mannosaminouronate; N-Acetylneuraminate 9-phosphate; D-Galactosamine 6-phosphate; UDP-6-sulfoquinovose; UDP-N-acetyl-D-galactosaminuronic acid; GDP-L-gulose; UDP-L-Ara4N; UDP-L-Ara4FN; UDP-L-Ara4O; Undecaprenyl phosphate alpha-L-Ara4FN; Undecaprenyl phosphate alpha-L-Ara4N; alpha-D-Arabinopyranose 1-phosphate; N-Acetylmuramic acid 6-phosphate; GDP-D-arabinopyranose; CDP-4-dehydro-3,6-dideoxy-D-glucose epimer; CDP-ascarylose; UDP-4-keto-rhamnose; N-Acetyl-alpha-D-galactosamine 1-phosphate; UDP-L-arabinofuranose; UDP-2,3-diacetamido-2,3-dideoxy-alpha-D-glucuronate; UDP-2,3-diacetamido-2,3-dideoxy-alpha-D-mannuronate; 1,6-Anhydro-N-acetyl-beta-muramate; UDP-2-acetamido-2,6-dideoxy-beta-L-arabino-hexos-4-ulose; UDP-4-amino-4,6-dideoxy-N-acetyl-beta-L-altrosamine; UDP-2,4-bis(acetamido)-2,4,6-trideoxy-beta-L-altropyranose; 2,4-Bis(acetamido)-2,4,6-trideoxy-beta-L-altropyranose; Pseudaminic acid; CMP-pseudaminic acid; UDP-N,N'-diacetylbacillosamine; UDP-2-acetamido-3-amino-2,3-dideoxy-alpha-D-glucuronate; UDP-2-acetamido-2-deoxy-alpha-D-ribo-hex-3-uluronate; N,N'-Diacetyllegionaminate; CMP-N,N'-diacetyllegionaminate; 2,4-Diacetamido-2,4,6-trideoxy-D-mannopyranose; GDP-4-amino-4,6-dideoxy-alpha-D-mannose; GDP-4-acetamido-4,6-dideoxy-alpha-D-mannose; 3-Deoxy-D-glycero-D-galacto-non-2-ulopyranosonate; N-Acetylmuramic acid alpha-1-phosphate; 3-Deoxy-D-glycero-D-galacto-non-2-ulopyranosonate 9-phosphate; CMP-3-deoxy-D-glycero-D-galacto-non-2-ulopyranosonate; alpha-D-Galactosamine 1-phosphate

[Modules complete in this genome]
* UDP-Glc biosynthesis, Glc => UDP-Glc (M00549)
* UDP-Gal biosynthesis, Gal => UDP-Gal (M00554)
* GDP-Man biosynthesis, Fru-6P => GDP-Man (M01000)

[Related pathways]
* Glycolysis / Gluconeogenesis; Pentose and glucuronate interconversions; Fructose and mannose metabolism; Galactose metabolism; Ascorbate and aldarate metabolism; Starch and sucrose metabolism; Polyketide sugar unit biosynthesis; Acarbose and validamycin biosynthesis; Lipopolysaccharide biosynthesis; Peptidoglycan biosynthesis
